Glycogen biosynthesis in Halobacillus halophilus DSM 2266

Class: Glycan biosynthesis. Proteins placed by automatic annotation (unreviewed entries).

Member: glucose-1-phosphate adenylyltransferase (EC 2.7.7.27). Genes: glgC (HBHAL_4992, I0JT57)
  alpha-D-glucose 1-phosphate + ATP + H(+) = ADP-alpha-D-glucose + diphosphate [RHEA:12120]
Member: starch synthase (EC 2.4.1.21). Genes: glgA (HBHAL_4990, I0JT55)
  [(1->4)-alpha-D-glucosyl](n) + ADP-alpha-D-glucose = [(1->4)-alpha-D-glucosyl](n+1) + ADP + H(+) [RHEA:18189]
Other members. Genes: glgB (HBHAL_4993, I0JT58)
